Clusters of the STRING functional association network
Organism: Streptoalloteichus hindustanus
Each line gives the genes, then the name.

SHE45623.1 (NADH-quinone oxidoreductase subunit I); SHE45663.1 (NADH-quinone oxidoreductase subunit C); SHE45698.1 (NADH-quinone oxidoreductase subunit B); nuoN (NADH dehydrogenase subunit N); SHE46193.1 (NADH dehydrogenase subunit M); SHE46230.1 (NADH dehydrogenase subunit L); nuoK (NADH dehydrogenase subunit K); SHE46289.1 (NADH:ubiquinone oxidoreductase subunit 6 (chain J)); nuoI (NADH dehydrogenase subunit I); nuoH (NADH dehydrogenase subunit H); SHE46406.1 (NADH dehydrogenase subunit G); SHE46441.1 (NADH dehydrogenase subunit F); SHE46477.1 (NADH dehydrogenase subunit E); nuoD (NADH dehydrogenase subunit D); nuoC (NADH dehydrogenase subunit C); nuoB (NADH dehydrogenase subunit B); nuoA (NADH dehydrogenase subunit A); SHE41530.1 (Glycine/D-amino acid oxidase); SHE74490.1 (NADH dehydrogenase subunit D); SHF35353.1 (Predicted Zn-dependent peptidase); SHF45294.1 (Hypothetical protein); SHG37350.1 (Predicted Zn-dependent peptidase); SHG37378.1 (Predicted Zn-dependent peptidase) -> Quinone binding, and Peptidase M16, N-terminal
SHE45623.1 (NADH-quinone oxidoreductase subunit I); SHE45663.1 (NADH-quinone oxidoreductase subunit C); SHE45698.1 (NADH-quinone oxidoreductase subunit B); nuoN (NADH dehydrogenase subunit N); SHE46193.1 (NADH dehydrogenase subunit M); SHE46230.1 (NADH dehydrogenase subunit L); nuoK (NADH dehydrogenase subunit K); SHE46289.1 (NADH:ubiquinone oxidoreductase subunit 6 (chain J)); nuoI (NADH dehydrogenase subunit I); nuoH (NADH dehydrogenase subunit H); SHE46406.1 (NADH dehydrogenase subunit G); SHE46441.1 (NADH dehydrogenase subunit F); SHE46477.1 (NADH dehydrogenase subunit E); nuoD (NADH dehydrogenase subunit D); nuoC (NADH dehydrogenase subunit C); nuoB (NADH dehydrogenase subunit B); nuoA (NADH dehydrogenase subunit A); SHE74490.1 (NADH dehydrogenase subunit D) -> Quinone binding
nuoN (NADH dehydrogenase subunit N); nuoK (NADH dehydrogenase subunit K); SHE46289.1 (NADH:ubiquinone oxidoreductase subunit 6 (chain J)); SHE46406.1 (NADH dehydrogenase subunit G); SHE46441.1 (NADH dehydrogenase subunit F); SHE46477.1 (NADH dehydrogenase subunit E); nuoD (NADH dehydrogenase subunit D); nuoB (NADH dehydrogenase subunit B); nuoA (NADH dehydrogenase subunit A) -> Quinone
SHE45698.1 (NADH-quinone oxidoreductase subunit B); nuoI (NADH dehydrogenase subunit I); nuoH (NADH dehydrogenase subunit H); nuoC (NADH dehydrogenase subunit C); SHE74490.1 (NADH dehydrogenase subunit D) -> Oxidoreductase activity, acting on NAD(P)H, quinone or similar compound as acceptor
SHE79277.1 (Hypothetical protein); SHE51841.1 (Cytochrome c oxidase subunit 1); SHE75316.1 (Hypothetical protein); ctaB (Protoheme IX farnesyltransferase); SHF10821.1 (Cytochrome c oxidase subunit 1); SHF45164.1 (Menaquinol-cytochrome c reductase cytochrome b subunit precursor); SHF45199.1 (Menaquinol-cytochrome c reductase iron-sulfur subunit precursor); SHF45250.1 (Cytochrome c oxidase subunit 3); SHF45368.1 (Cytochrome c oxidase subunit IV); SHF45391.1 (Cytochrome c oxidase subunit 2); SHF67274.1 (Protein of unknown function); SHG09349.1 (Protein of unknown function); SHG39550.1 (Cytochrome c oxidase subunit 1); SHG90450.1 (Hypothetical protein); SHG90487.1 (Protein of unknown function) -> Mixed, incl. Cytochrome-c oxidase activity, and Protein of unknown function DUF2631
SHE79277.1 (Hypothetical protein); SHE51841.1 (Cytochrome c oxidase subunit 1); SHE75316.1 (Hypothetical protein); SHF10821.1 (Cytochrome c oxidase subunit 1); SHF45164.1 (Menaquinol-cytochrome c reductase cytochrome b subunit precursor); SHF45199.1 (Menaquinol-cytochrome c reductase iron-sulfur subunit precursor); SHF45368.1 (Cytochrome c oxidase subunit IV); SHF45391.1 (Cytochrome c oxidase subunit 2); SHF67274.1 (Protein of unknown function); SHG09349.1 (Protein of unknown function) -> Cytochrome-c oxidase activity, and Protein of unknown function DUF2631
SHF10821.1 (Cytochrome c oxidase subunit 1); SHF45199.1 (Menaquinol-cytochrome c reductase iron-sulfur subunit precursor); SHF45368.1 (Cytochrome c oxidase subunit IV); SHF45391.1 (Cytochrome c oxidase subunit 2); SHF67274.1 (Protein of unknown function) -> Cytochrome-c oxidase activity, and Protein of unknown function DUF2631
SHG97398.1 (Multicomponent Na+:H+ antiporter subunit A); SHG97426.1 (Multisubunit sodium/proton antiporter, MrpB subunit); SHG97458.1 (Multisubunit sodium/proton antiporter, MrpC subunit); SHG97489.1 (Multisubunit sodium/proton antiporter, MrpD subunit); SHG97522.1 (Multisubunit sodium/proton antiporter, MrpE subunit); SHG97552.1 (Multisubunit sodium/proton antiporter, MrpF subunit); SHG97584.1 (Multisubunit sodium/proton antiporter, MrpG subunit) -> Antiporter activity, and NADH:ubiquinone oxidoreductase
SHE67417.1 (Cytochrome bd-I ubiquinol oxidase subunit 1 apoprotein); SHE67452.1 (Cytochrome bd-I ubiquinol oxidase subunit 2 apoprotein); SHE67480.1 (ATP-binding cassette, subfamily C, CydCD); SHF07513.1 (NADH dehydrogenase, FAD-containing subunit); SHG55695.1 (NADH dehydrogenase) -> Cytochrome complex, and NADH oxidation
rpoA (DNA-directed RNA polymerase subunit alpha); rpsD (Small subunit ribosomal protein S4); rpsM (SSU ribosomal protein S13P); secY (Protein translocase subunit secY/sec61 alpha); rpsH (SSU ribosomal protein S8P); rpsS (SSU ribosomal protein S19P) -> Mixed, incl. Small ribosomal subunit, and RNA polymerase
SHE57552.1 (Pimeloyl-ACP methyl ester carboxylesterase); SHE67960.1 (Hypothetical protein); SHE68002.1 (Conserved hypothetical protein); SHE68035.1 (Pimeloyl-ACP methyl ester carboxylesterase); SHE68074.1 (Luciferase-like monooxygenase); SHE72352.1 (Pimeloyl-ACP methyl ester carboxylesterase); SHE72381.1 (Putative Holin-X, holin superfamily III); nhaA (Sodium/proton antiporter, NhaA family); SHE72444.1 (Hypothetical protein); SHE93192.1 (Hypothetical protein); SHE93225.1 (Pimeloyl-ACP methyl ester carboxylesterase); SHE93257.1 (Short-chain dehydrogenase); SHE98666.1 (Pimeloyl-ACP methyl ester carboxylesterase); SHF02714.1 (Hypothetical protein); SHF02752.1 (Pimeloyl-ACP methyl ester carboxylesterase); SHF09246.1 (Pimeloyl-ACP methyl ester carboxylesterase); SHF09480.1 (Pimeloyl-ACP methyl ester carboxylesterase); SHF58069.1 (Pimeloyl-ACP methyl ester carboxylesterase); SHF64960.1 (Pimeloyl-ACP methyl ester carboxylesterase); SHF65516.1 (FAD/FMN-containing dehydrogenase); SHF65549.1 (Pimeloyl-ACP methyl ester carboxylesterase); SHF66889.1 (Methyltransferase domain-containing protein); SHF66906.1 (Pimeloyl-ACP methyl ester carboxylesterase); SHF79381.1 (Pimeloyl-ACP methyl ester carboxylesterase); SHF83471.1 (Alpha/beta hydrolase family protein); SHF81121.1 (DNA-binding transcriptional regulator, MarR family); SHF81151.1 (Major Facilitator Superfamily protein); SHF81178.1 (Pimeloyl-ACP methyl ester carboxylesterase); SHG02983.1 (Pimeloyl-ACP methyl ester carboxylesterase); SHG22085.1 (Pimeloyl-ACP methyl ester carboxylesterase); SHG36425.1 (Pimeloyl-ACP methyl ester carboxylesterase); SHG36455.1 (Transcriptional regulator, TetR family); SHG36479.1 (Pimeloyl-ACP methyl ester carboxylesterase); SHG36511.1 (Protein of unknown function); SHG75850.1 (Pimeloyl-ACP methyl ester carboxylesterase); SHG96348.1 (Pimeloyl-ACP methyl ester carboxylesterase) -> Alpha/beta hydrolase fold-1, and Sugar transporter, conserved site
SHE57552.1 (Pimeloyl-ACP methyl ester carboxylesterase); SHE93192.1 (Hypothetical protein); SHE93225.1 (Pimeloyl-ACP methyl ester carboxylesterase); SHE93257.1 (Short-chain dehydrogenase); SHE98666.1 (Pimeloyl-ACP methyl ester carboxylesterase); SHF02714.1 (Hypothetical protein); SHF02752.1 (Pimeloyl-ACP methyl ester carboxylesterase); SHF09246.1 (Pimeloyl-ACP methyl ester carboxylesterase); SHF09480.1 (Pimeloyl-ACP methyl ester carboxylesterase); SHF58069.1 (Pimeloyl-ACP methyl ester carboxylesterase); SHF64960.1 (Pimeloyl-ACP methyl ester carboxylesterase); SHF65516.1 (FAD/FMN-containing dehydrogenase); SHF65549.1 (Pimeloyl-ACP methyl ester carboxylesterase); SHF66889.1 (Methyltransferase domain-containing protein); SHF66906.1 (Pimeloyl-ACP methyl ester carboxylesterase); SHF79381.1 (Pimeloyl-ACP methyl ester carboxylesterase); SHF83471.1 (Alpha/beta hydrolase family protein); SHF81121.1 (DNA-binding transcriptional regulator, MarR family); SHF81151.1 (Major Facilitator Superfamily protein); SHF81178.1 (Pimeloyl-ACP methyl ester carboxylesterase); SHG02983.1 (Pimeloyl-ACP methyl ester carboxylesterase); SHG22085.1 (Pimeloyl-ACP methyl ester carboxylesterase); SHG36425.1 (Pimeloyl-ACP methyl ester carboxylesterase); SHG75850.1 (Pimeloyl-ACP methyl ester carboxylesterase); SHG96348.1 (Pimeloyl-ACP methyl ester carboxylesterase) -> Alpha/beta hydrolase fold-1, and FAD-binding, type PCMH, subdomain 1
SHE57552.1 (Pimeloyl-ACP methyl ester carboxylesterase); SHE93192.1 (Hypothetical protein); SHE93225.1 (Pimeloyl-ACP methyl ester carboxylesterase); SHE93257.1 (Short-chain dehydrogenase); SHE98666.1 (Pimeloyl-ACP methyl ester carboxylesterase); SHF09246.1 (Pimeloyl-ACP methyl ester carboxylesterase); SHF09480.1 (Pimeloyl-ACP methyl ester carboxylesterase); SHF58069.1 (Pimeloyl-ACP methyl ester carboxylesterase); SHF64960.1 (Pimeloyl-ACP methyl ester carboxylesterase); SHF79381.1 (Pimeloyl-ACP methyl ester carboxylesterase); SHF83471.1 (Alpha/beta hydrolase family protein); SHF81121.1 (DNA-binding transcriptional regulator, MarR family); SHF81151.1 (Major Facilitator Superfamily protein); SHF81178.1 (Pimeloyl-ACP methyl ester carboxylesterase); SHG02983.1 (Pimeloyl-ACP methyl ester carboxylesterase); SHG22085.1 (Pimeloyl-ACP methyl ester carboxylesterase); SHG36425.1 (Pimeloyl-ACP methyl ester carboxylesterase); SHG75850.1 (Pimeloyl-ACP methyl ester carboxylesterase); SHG96348.1 (Pimeloyl-ACP methyl ester carboxylesterase) -> Alpha/beta hydrolase fold-1, and Sugar (and other) transporter
SHE57552.1 (Pimeloyl-ACP methyl ester carboxylesterase); SHF09246.1 (Pimeloyl-ACP methyl ester carboxylesterase); SHF09480.1 (Pimeloyl-ACP methyl ester carboxylesterase); SHF58069.1 (Pimeloyl-ACP methyl ester carboxylesterase); SHF64960.1 (Pimeloyl-ACP methyl ester carboxylesterase); SHF79381.1 (Pimeloyl-ACP methyl ester carboxylesterase); SHF83471.1 (Alpha/beta hydrolase family protein); SHG02983.1 (Pimeloyl-ACP methyl ester carboxylesterase); SHG22085.1 (Pimeloyl-ACP methyl ester carboxylesterase); SHG36425.1 (Pimeloyl-ACP methyl ester carboxylesterase); SHG75850.1 (Pimeloyl-ACP methyl ester carboxylesterase); SHG96348.1 (Pimeloyl-ACP methyl ester carboxylesterase) -> Alpha/beta hydrolase fold, and Serine aminopeptidase, S33
SHF58069.1 (Pimeloyl-ACP methyl ester carboxylesterase); SHF64960.1 (Pimeloyl-ACP methyl ester carboxylesterase); SHF79381.1 (Pimeloyl-ACP methyl ester carboxylesterase); SHG02983.1 (Pimeloyl-ACP methyl ester carboxylesterase); SHG75850.1 (Pimeloyl-ACP methyl ester carboxylesterase) -> Alpha/beta hydrolase fold
SHE72352.1 (Pimeloyl-ACP methyl ester carboxylesterase); SHE72381.1 (Putative Holin-X, holin superfamily III); nhaA (Sodium/proton antiporter, NhaA family); SHE72444.1 (Hypothetical protein); SHG36455.1 (Transcriptional regulator, TetR family); SHG36479.1 (Pimeloyl-ACP methyl ester carboxylesterase); SHG36511.1 (Protein of unknown function) -> Mixed, incl. Sodium, and Sulfite exporter TauE/SafE
SHE65947.1 (Acetyl esterase); SHE65981.1 (Hypothetical protein); SHF05839.1 (Hypothetical protein); SHF05868.1 (Predicted flavoprotein CzcO associated with the cation diffusion facil); SHF54016.1 (Transcriptional regulator, TetR family); SHF54047.1 (Hypothetical protein); SHF90276.1 (D-aminopeptidase DppA. Metallo peptidase. MEROPS family M55); SHF90309.1 (Putative hydrolase of the HAD superfamily); SHF90335.1 (Predicted kinase, aminoglycoside phosphotransferase (APT) family); SHF90360.1 (acyl-CoA dehydrogenase); SHF90389.1 (Hypothetical protein); SHF90418.1 (Hypothetical protein); SHG10529.1 (Transcriptional regulator, AraC family); SHG22822.1 (Short-chain dehydrogenase); SHG22847.1 (Predicted flavoprotein CzcO associated with the cation diffusion facil); SHG76757.1 (Calcineurin-like phosphoesterase); SHH00413.1 (Transcriptional regulator, TetR family); SHH00442.1 (Hypothetical protein) -> Mostly uncharacterized, incl. Flavin monooxygenase-like, and Oxidoreductase, N-terminal domain
SHE65947.1 (Acetyl esterase); SHF05868.1 (Predicted flavoprotein CzcO associated with the cation diffusion facil); SHF54016.1 (Transcriptional regulator, TetR family); SHF54047.1 (Hypothetical protein); SHG10529.1 (Transcriptional regulator, AraC family); SHG22822.1 (Short-chain dehydrogenase); SHG22847.1 (Predicted flavoprotein CzcO associated with the cation diffusion facil); SHG76757.1 (Calcineurin-like phosphoesterase) -> Mixed, incl. Flavin monooxygenase-like, and Alpha/beta hydrolase fold-3
rpmF-2 (LSU ribosomal protein L32P); rpmE2 (LSU ribosomal protein L31P); rpmB-2 (LSU ribosomal protein L28P); rpmG-2 (LSU ribosomal protein L33P); rpsN (Small subunit ribosomal protein S14); rpsR-2 (SSU ribosomal protein S18P) -> L28p-like, and Zinc-binding ribosomal protein
SHF90276.1 (D-aminopeptidase DppA. Metallo peptidase. MEROPS family M55); SHF90309.1 (Putative hydrolase of the HAD superfamily); SHF90335.1 (Predicted kinase, aminoglycoside phosphotransferase (APT) family); SHF90360.1 (acyl-CoA dehydrogenase); SHF90389.1 (Hypothetical protein); SHF90418.1 (Hypothetical protein) -> Mixed, incl. Arsenite transport, and Phosphoglycolate phosphatase-like, domain 2
SHE50516.1 (Carbonic anhydrase); SHF26210.1 (Short chain dehydrogenase); SHF30626.1 (Carbonic anhydrase); SHF37534.1 (Protein tyrosine/serine phosphatase); SHF60674.1 (NAD(P)-dependent dehydrogenase, short-chain alcohol dehydrogenase fami); SHF92121.1 (Hypothetical protein); SHG06740.1 (Carbonic anhydrase or acetyltransferase, isoleucine patch superfamily); SHG13625.1 (Carbonic anhydrase); SHG13645.1 (Sulfate permease, MFS superfamily); SHG23238.1 (Hypothetical protein); SHG23262.1 (Hypothetical protein); SHG23281.1 (Hypothetical protein); SHG23309.1 (Hypothetical protein); SHG23333.1 (O-methyltransferase); SHG26152.1 (Hypothetical protein); SHG26177.1 (Hypothetical protein); SHG26203.1 (Hypothetical protein); SHG26237.1 (Hypothetical protein); SHG26268.1 (Alpha-tubulin suppressor); SHG26940.1 (Hypothetical protein); SHG26966.1 (STAS domain-containing protein); SHG26996.1 (Carbonic anhydrase); SHG42988.1 (Short chain dehydrogenase); SHG74326.1 (Hypothetical protein); SHG79556.1 (Carbonic anhydrase); SHG87056.1 (Hypothetical protein); SHG91162.1 (Protein-tyrosine phosphatase) -> Mixed, incl. Carbonate dehydratase activity, and Secondary active sulfate transmembrane transporter activity
SHE50516.1 (Carbonic anhydrase); SHF26210.1 (Short chain dehydrogenase); SHF30626.1 (Carbonic anhydrase); SHF37534.1 (Protein tyrosine/serine phosphatase); SHF92121.1 (Hypothetical protein); SHG06740.1 (Carbonic anhydrase or acetyltransferase, isoleucine patch superfamily); SHG13625.1 (Carbonic anhydrase); SHG13645.1 (Sulfate permease, MFS superfamily); SHG26152.1 (Hypothetical protein); SHG26177.1 (Hypothetical protein); SHG26203.1 (Hypothetical protein); SHG26237.1 (Hypothetical protein); SHG26268.1 (Alpha-tubulin suppressor); SHG26940.1 (Hypothetical protein); SHG26966.1 (STAS domain-containing protein); SHG26996.1 (Carbonic anhydrase); SHG42988.1 (Short chain dehydrogenase); SHG74326.1 (Hypothetical protein); SHG79556.1 (Carbonic anhydrase); SHG87056.1 (Hypothetical protein); SHG91162.1 (Protein-tyrosine phosphatase) -> Mixed, incl. Carbonate dehydratase activity, and Secondary active sulfate transmembrane transporter activity
SHE50516.1 (Carbonic anhydrase); SHF26210.1 (Short chain dehydrogenase); SHF30626.1 (Carbonic anhydrase); SHF37534.1 (Protein tyrosine/serine phosphatase); SHF92121.1 (Hypothetical protein); SHG06740.1 (Carbonic anhydrase or acetyltransferase, isoleucine patch superfamily); SHG13625.1 (Carbonic anhydrase); SHG13645.1 (Sulfate permease, MFS superfamily); SHG26940.1 (Hypothetical protein); SHG26966.1 (STAS domain-containing protein); SHG26996.1 (Carbonic anhydrase); SHG42988.1 (Short chain dehydrogenase); SHG74326.1 (Hypothetical protein); SHG79556.1 (Carbonic anhydrase); SHG87056.1 (Hypothetical protein); SHG91162.1 (Protein-tyrosine phosphatase) -> Carbonate dehydratase activity, and Secondary active sulfate transmembrane transporter activity
SHE50516.1 (Carbonic anhydrase); SHF30626.1 (Carbonic anhydrase); SHG13625.1 (Carbonic anhydrase); SHG13645.1 (Sulfate permease, MFS superfamily); SHG26996.1 (Carbonic anhydrase) -> Carbonic anhydrase
SHF37534.1 (Protein tyrosine/serine phosphatase); SHF92121.1 (Hypothetical protein); SHG26940.1 (Hypothetical protein); SHG26966.1 (STAS domain-containing protein); SHG91162.1 (Protein-tyrosine phosphatase) -> Protein tyrosine phosphatase activity, and Secondary active sulfate transmembrane transporter activity
SHG26152.1 (Hypothetical protein); SHG26177.1 (Hypothetical protein); SHG26203.1 (Hypothetical protein); SHG26237.1 (Hypothetical protein); SHG26268.1 (Alpha-tubulin suppressor) -> Mixed, incl. Regulator of chromosome condensation, RCC1, and Helicase activity
SHF60674.1 (NAD(P)-dependent dehydrogenase, short-chain alcohol dehydrogenase fami); SHG23238.1 (Hypothetical protein); SHG23262.1 (Hypothetical protein); SHG23281.1 (Hypothetical protein); SHG23309.1 (Hypothetical protein); SHG23333.1 (O-methyltransferase) -> Mixed, incl. Serine proteases, trypsin family, serine active site, and O-methyltransferase domain
SHG00188.1 (Hypothetical protein); SHG00217.1 (Uncharacterized conserved protein, DUF305 family); SHG00242.1 (Protein of unknown function); SHG09730.1 (Hypothetical protein); SHG14728.1 (Protein of unknown function) -> Mixed, incl. Rv2632c-like, and Domain of unknown function DUF305, CopM-like
SHE56973.1 (S-formylglutathione hydrolase FrmB); SHE69925.1 (Carboxymethylenebutenolidase); SHF14441.1 (Lipase (class 3)); SHF16630.1 (S-formylglutathione hydrolase FrmB); SHF16776.1 (Predicted arabinose efflux permease, MFS family); SHF16812.1 (Hypothetical protein); SHF16846.1 (Lipase (class 2)); SHE95925.1 (Triacylglycerol lipase); SHF40721.1 (Long-chain acyl-CoA synthetase); SHF56963.1 (Hypothetical protein); SHF56993.1 (Polyketide cyclase / dehydrase and lipid transport); SHF57024.1 (Transcriptional regulator, TetR family); SHF57056.1 (Acetyl esterase/lipase); SHF57084.1 (ATP-binding cassette, subfamily B); SHF57115.1 (ATP-binding cassette, subfamily B); SHF64444.1 (Carboxymethylenebutenolidase); SHG28055.1 (LGFP repeat-containing protein); SHG33907.1 (CHAD domain-containing protein); SHG51760.1 (Triacylglycerol esterase/lipase EstA, alpha/beta hydrolase fold); SHG45452.1 (Diacylglycerol kinase family enzyme); SHG86982.1 (Oxalate decarboxylase) -> Mixed, incl. Glycerolipid metabolism, and Dienelactone hydrolase
SHE56973.1 (S-formylglutathione hydrolase FrmB); SHE69925.1 (Carboxymethylenebutenolidase); SHF14441.1 (Lipase (class 3)); SHF16630.1 (S-formylglutathione hydrolase FrmB); SHF16776.1 (Predicted arabinose efflux permease, MFS family); SHF16812.1 (Hypothetical protein); SHF16846.1 (Lipase (class 2)); SHE95925.1 (Triacylglycerol lipase); SHF40721.1 (Long-chain acyl-CoA synthetase); SHF64444.1 (Carboxymethylenebutenolidase); SHG28055.1 (LGFP repeat-containing protein); SHG33907.1 (CHAD domain-containing protein); SHG51760.1 (Triacylglycerol esterase/lipase EstA, alpha/beta hydrolase fold); SHG45452.1 (Diacylglycerol kinase family enzyme) -> Glycerolipid metabolism, and Dienelactone hydrolase
SHF14441.1 (Lipase (class 3)); SHF16846.1 (Lipase (class 2)); SHE95925.1 (Triacylglycerol lipase); SHF40721.1 (Long-chain acyl-CoA synthetase); SHG51760.1 (Triacylglycerol esterase/lipase EstA, alpha/beta hydrolase fold) -> Glycerolipid metabolism
SHE56973.1 (S-formylglutathione hydrolase FrmB); SHF16630.1 (S-formylglutathione hydrolase FrmB); SHF16776.1 (Predicted arabinose efflux permease, MFS family); SHF16812.1 (Hypothetical protein); SHG28055.1 (LGFP repeat-containing protein) -> Actinobacterium-type cell wall biogenesis, and MFS/sugar transport protein
SHF57024.1 (Transcriptional regulator, TetR family); SHF57056.1 (Acetyl esterase/lipase); SHF57084.1 (ATP-binding cassette, subfamily B); SHF57115.1 (ATP-binding cassette, subfamily B); SHG86982.1 (Oxalate decarboxylase) -> Alpha/beta hydrolase fold-3, and ABC transporter type 1, transmembrane domain
SHE47719.1 (Hypothetical protein); SHE47752.1 (Hypothetical protein); menD (2-succinyl-5-enolpyruvyl-6-hydroxy-3- cyclohexene-1-carboxylate syntha); menB (1,4-Dihydroxy-2-naphthoyl-CoA synthase); SHE47910.1 (O-succinylbenzoic acid--CoA ligase); SHF06405.1 (L-alanine-DL-glutamate epimerase); SHF84611.1 (Adenylate cyclase, class 2); SHF84636.1 (Hypothetical protein); SHF84664.1 (Enolase C-terminal domain-like); SHF84694.1 (Membrane protein TerC, possibly involved in tellurium resistance); SHF84717.1 (Hypothetical protein); SHF84748.1 (Hypothetical protein); menC-2 (O-succinylbenzoate synthase) -> Mixed, incl. Menaquinone metabolic process, and Mandelate racemase/muconate lactonizing enzyme, N-terminal domain
menD (2-succinyl-5-enolpyruvyl-6-hydroxy-3- cyclohexene-1-carboxylate syntha); menB (1,4-Dihydroxy-2-naphthoyl-CoA synthase); SHE47910.1 (O-succinylbenzoic acid--CoA ligase); SHF06405.1 (L-alanine-DL-glutamate epimerase); SHF84664.1 (Enolase C-terminal domain-like); menC-2 (O-succinylbenzoate synthase) -> Enolase C-terminal domain-like, and Menaquinone biosynthesis
SHF84611.1 (Adenylate cyclase, class 2); SHF84636.1 (Hypothetical protein); SHF84694.1 (Membrane protein TerC, possibly involved in tellurium resistance); SHF84717.1 (Hypothetical protein); SHF84748.1 (Hypothetical protein) -> Mixed, incl. CYTH domain, and Cellular response to pH
SHF09215.1 (Transcriptional regulator, TetR family); SHF38256.1 (NAD(P)-dependent dehydrogenase, short-chain alcohol dehydrogenase fami); SHF38275.1 (Transcriptional regulator, TetR family); SHF38326.1 (Transcriptional regulator, TetR family); SHF38352.1 (hydroxyneurosporene-O-methyltransferase); SHF46507.1 (Transcriptional regulator, TetR family); SHF46559.1 (Hypothetical protein); SHF68136.1 (Transcriptional regulator, TetR family); SHF68168.1 (Methyltransferase domain-containing protein); SHF92976.1 (Alkylhydroperoxidase AhpD family core domain-containing protein); SHG22589.1 (Transcriptional regulator, TetR family); SHG22611.1 (NAD(P)-dependent dehydrogenase, short-chain alcohol dehydrogenase fami) -> Mixed, incl. BetI-type transcriptional repressor, C-terminal, and Tetracyclin repressor-like, C-terminal domain
SHF09215.1 (Transcriptional regulator, TetR family); SHF68136.1 (Transcriptional regulator, TetR family); SHF68168.1 (Methyltransferase domain-containing protein); SHF92976.1 (Alkylhydroperoxidase AhpD family core domain-containing protein); SHG22589.1 (Transcriptional regulator, TetR family); SHG22611.1 (NAD(P)-dependent dehydrogenase, short-chain alcohol dehydrogenase fami) -> Mixed, incl. Tetracyclin repressor-like, C-terminal domain, and Mycolic acid cyclopropane synthetase
rplJ (LSU ribosomal protein L10P); rpmD (LSU ribosomal protein L30P); rplF (Large subunit ribosomal protein L6); rplX (LSU ribosomal protein L24P); rplN (LSU ribosomal protein L14P); rplW (LSU ribosomal protein L23P); efp (Elongation factor P); SHF61466.1 (PELOTA RNA binding domain-containing protein); gltX (glutamyl-tRNA synthetase); SHG12691.1 (Translation elongation factor 2 (EF-2/EF-G)) -> Mixed, incl. Ribosomal protein L2, domain 2, and Large ribosomal subunit
SHE77871.1 (CDP-diacylglycerol---serine O-phosphatidyltransferase); psd (Phosphatidylserine decarboxylase); SHE79504.1 (Glycerophosphoryl diester phosphodiesterase family protein); SHE49204.1 (HAD-superfamily subfamily IB hydrolase, TIGR01490); SHE55042.1 (Glycerophosphoryl diester phosphodiesterase); SHE57482.1 (Undecaprenyl-diphosphatase); SHE61032.1 (Hypothetical protein); SHE62678.1 (Uncharacterized conserved protein); SHE64650.1 (Undecaprenyl-diphosphatase); SHE66564.1 (Glycerophosphoryl diester phosphodiesterase); SHE68708.1 (L-2-hydroxyglutarate oxidase); SHE69559.1 (Endonuclease/Exonuclease/phosphatase family protein); SHE75734.1 (1-acyl-sn-glycerol-3-phosphate acyltransferase); SHE99242.1 (Glycerol uptake facilitator protein); glpK (Glycerol kinase); SHE99306.1 (Glycerol-3-phosphate dehydrogenase); SHF05349.1 (Undecaprenyl-diphosphatase); SHF05708.1 (Diacylglycerol kinase); SHF26957.1 (PAP2 superfamily protein); SHF34436.1 (Hypothetical protein); SHF34503.1 (Helix-turn-helix domain-containing protein); SHF34538.1 (Nicotinamide-nucleotide amidase); SHF34567.1 (CDP-diacylglycerol--glycerol-3-phosphate 3-phosphatidyltransferase); rimO (SSU ribosomal protein S12P methylthiotransferase); SHF34877.1 (1-acyl-sn-glycerol-3-phosphate acyltransferases); SHF40467.1 (1-acyl-sn-glycerol-3-phosphate acyltransferase); SHF44310.1 (Alkaline phosphatase D); SHF67033.1 (Glycerophosphoryl diester phosphodiesterase); SHF68193.1 (Phospholipase C); SHF84580.1 (3-phytase); SHF94015.1 (Hypothetical protein); SHF94040.1 (L-ascorbate metabolism protein UlaG, beta-lactamase superfamily); SHG02643.1 (Dihydroxyacetone kinase DhaK subunit); SHG02672.1 (Dihydroxyacetone kinase DhaL subunit); SHG02701.1 (Phosphocarrier protein HPr /dihydroxyacetone kinase DhaM subunit); SHG04798.1 (Hypothetical protein); SHG04886.1 (Putative hemolysin); SHG04912.1 (1-acyl-sn-glycerol-3-phosphate acyltransferases); mnmA (tRNA (5-methylaminomethyl-2-thiouridylate)-methyltransferase); SHG06423.1 (1-acyl-sn-glycerol-3-phosphate acyltransferase); gpsA (Glycerol 3-phosphate dehydrogenase (NAD(P)+)); SHG09086.1 (Phosphatidate cytidylyltransferase); SHG12558.1 (CDP-diacylglycerol--glycerol-3-phosphate 3-phosphatidyltransferase); SHG13672.1 (Alkaline phosphatase D); SHG24068.1 (Phosphatidylserine decarboxylase); uppP (Undecaprenyl-diphosphatase); SHG27225.1 (Alkaline phosphatase); aprZ (Alkaline phosphatase); SHG48953.1 (Glycerol-3-phosphate dehydrogenase); SHG48992.1 (Glycerol uptake facilitator protein); glpK-2 (Glycerol kinase); SHG63203.1 (Phospholipid N-methyltransferase); SHG63483.1 (1-acyl-sn-glycerol-3-phosphate acyltransferase); SHG68666.1 (Cardiolipin synthase); SHG82245.1 (Alkaline phosphatase); SHG90048.1 (N-Dimethylarginine dimethylaminohydrolase); SHG90078.1 (Phosphatidylserine decarboxylase); SHH00632.1 (Alkyldihydroxyacetonephosphate synthase); SHH00694.1 (Glycerol-3-phosphate dehydrogenase); SHH01487.1 (Tetratricopeptide repeat-containing protein) -> Mixed, incl. Glycerophospholipid metabolism, and Alkaline phosphatase activity
